Organism: Alkaliphilus peptidifermentans DSM 18978. Proteins placed by automatic annotation (unreviewed entries).

Sub-pathway: L-seryl-tRNA(Sec) from L-serine and tRNA(Sec)
Step 1 of 1: serine--tRNA ligase (EC 6.1.1.11). Genes: serS (SAMN03080606_00317, A0A1G5AX73)
  tRNA(Ser) + L-serine + ATP = L-seryl-tRNA(Ser) + AMP + diphosphate + H(+) [RHEA:12292]
  tRNA(Sec) + L-serine + ATP = L-seryl-tRNA(Sec) + AMP + diphosphate + H(+) [RHEA:42580]

Sub-pathway: selenocysteinyl-tRNA(Sec) from L-seryl-tRNA(Sec) (bacterial route)
Step 1 of 1: L-seryl-tRNA(Sec) selenium transferase (EC 2.9.1.1). Genes: selA (SAMN03080606_02675, A0A1G5J6S7)
  L-seryl-tRNA(Sec) + selenophosphate + H(+) = L-selenocysteinyl-tRNA(Sec) + phosphate [RHEA:22728]

Pathway: selenocysteinyl-tRNA(Sec) biosynthesis (aminoacyl-trna biosynthesis) in Alkaliphilus peptidifermentans DSM 18978.
